EMBL GEMs Streptomyces albus subsp albus NRRL F 4971: Sulfur metabolism
Organism: Streptomyces albus subsp albus NRRL F 4971
5 reactions and 3 genes.
The model file names no subsystems; reactions are grouped by the subsystem or pathway that their identifiers have in BiGG, VMH, KEGG or MetaCyc, so a group may be only a fragment of its pathway.

1. FMNH2 dependent monooxygenase
   Reduced FMN + O2 + Taurine => Aminoacetaldehyde + FMN + H+ + H2O + Sulfite  (cytosol)

2. Aminoacetaldehyde oxidation
   Aminoacetaldehyde + H2O + NAD+ => Glycine + 2 H+ + NADH  (cytosol)
   Genes: WP_030544249.1

3. Thiosulfate Reductase, EC 2.8.1.3
   2 Reduced glutathione + Thiosulfate <=> Oxidized glutathione + Hydrogen sulfide + Sulfite  (cytosol)

4. MSHAMID
   H2O + Bimane conjugated mycothiol (mtb) => 1D-myo-inositol 2-deoxy-D-glucopyranoside + Acetyl-cystine-bimane  (cytosol)
   Genes: WP_030544860.1

5. Mycothiol synthase
   Acetyl-CoA + Cys-1D-myo-inositol 2-deoxy-D-glucopyranoside => CoA + Mycothiol (reduced)  (cytosol)
   Genes: WP_030546036.1

Genes: WP_030544249.1, WP_030544860.1, WP_030546036.1